EMBL GEMs Arenimonas oryziterrae DSM 21050 YC6267: Methylglyoxal Metabolism
Organism: Arenimonas oryziterrae DSM 21050 YC6267
4 reactions and 3 genes.
The model file names no subsystems; reactions are grouped by the subsystem or pathway that their identifiers have in BiGG, VMH, KEGG or MetaCyc, so a group may be only a fragment of its pathway.

1. Methylglyoxal synthase, EC 4.2.3.3
   Dihydroxyacetone phosphate -> Methylglyoxal + Phosphate  (cytosol)
   Genes: none (spontaneous)

2. L-Lactaldehyde:NADP+ 1-oxidoreductase, EC 1.2.1.49
   H+ + Methylglyoxal + NADPH -> L-Lactaldehyde + NADP+  (cytosol)

3. Lactoylglutathione lyase, EC 4.4.1.5
   Reduced glutathione + Methylglyoxal -> (R)-S-Lactoylglutathione  (cytosol)
   Genes: WP_022970441.1

4. Hydroxyacylglutathione hydrolase, EC 3.1.2.6
   H2O + (R)-S-Lactoylglutathione -> Reduced glutathione + H+ + D-Lactate  (cytosol)
   Genes: WP_022968453.1 or WP_026802261.1